A KEGG organism pathway
Organism: Anomalospiza imberbis (cuckoo-finch) (Eukaryotes > Animals > Birds > Passeriformes)
The steps and any description are KEGG's general ones. This genome's genes are matched to them by orthology.
Only part of this genome's gene assignments is listed here.

## Reaction sequence 1 (genes listed for only part of it)
1. D-Glucose 1-phosphate => UDP-glucose. Reaction R00289.
2. UDP-glucose => UDP-glucuronate. UDP-glucose + H2O + 2 NAD+ <=> UDP-glucuronate + 2 NADH + 2 H+ (R00286, EC 1.1.1.22). Catalysed by UDPglucose 6-dehydrogenase: UGDH (137473135).
3. UDP-glucuronate <=> beta-D-Glucuronoside. UDP-glucuronate + ROH <=> UDP + beta-D-Glucuronoside (R01383, EC 2.4.1.17). Catalysed by glucuronosyltransferase: 137472331.
4. beta-D-Glucuronoside => D-Glucuronate. H2O + beta-D-Glucuronoside <=> D-Glucuronate + Alcohol (R01478, EC 3.2.1.31). Catalysed by beta-glucuronidase: GUSB (137485704); klotho: KL (137469349).
5. D-Glucuronate <=> L-Gulonate. L-Gulonate + NADP+ <=> D-Glucuronate + NADPH + H+ (R01481, EC 1.1.1.2). Catalysed by alcohol dehydrogenase (NADP+): AKR1A1 (137478647).
6. L-Gulonate <=> L-Gulono-1,4-lactone. Reaction R02933.
7. L-Gulono-1,4-lactone => Ascorbate. Reaction R03184 then R00647 or R10053.

## Further reactions
- UDP-glucuronate => D-Glucuronate. UDP-glucuronate + H2O <=> UDP + D-Glucuronate (R08615, EC 2.4.1.17). Catalysed by glucuronosyltransferase: 137472331.
- D-Glucuronolactone <=> D-Glucarate. D-Glucuronolactone + NAD+ + 2 H2O <=> D-Glucarate + NADH + H+ (R02957, EC 1.2.1.3). Catalysed by aldehyde dehydrogenase family 9 member A1: ALDH9A1 (137479082); aldehyde dehydrogenase family 7 member A1: ALDH7A1 (137465150).

This pathway is Ascorbate and aldarate metabolism - Anomalospiza imberbis (cuckoo-finch).
KEGG pathway aib00053
Class: Metabolism > Carbohydrate metabolism
